EMBL GEMs Streptomyces ghanaensis ATCC 14672: Exchange and demand reactions
Organism: Streptomyces ghanaensis ATCC 14672
207 reactions.

Boundary reactions, extracellular space, both ways: (S)-Propane-1,2-diol; D-Glucose; H2O; H+; 2 Hydroxymethyl phenol; 2-Phosphoglycolate; 3,4-Dihydroxybenzoate; L-Leucine; 3 Hydroxyphenylacetic acid; 4-Hydroxybenzaldehyde; 4-Hydroxybenzoate; 4-Hydroxy-L-threonine; Chloride; Dextrin; Starch; L-Arabinose; L Arabinitol; 4-Aminobutanoate; Acetaldehyde; Acetate; Choline; Phosphate; R Acetoin; Acetyl-cystine-bimane; Adenosine; Inosine; Ammonium; Adenine; 2-Oxoglutarate; L-Malate; D-Alanyl-D-alanine; D-Alanine; L-Glutamine; L-Threonine; L-Arginine; AMP; Cys-Gly; Maltose; D Arabinose; Fe3+; Arbutin; L-Lysine; Ornithine; L-Ascorbate; L-Aspartate; Arsenite; Arsenate; Potassium; L-Proline; Beta-Alanine; Cellobiose; Methanol; Bimane; Butanesulfonate; Butanesulfonate; Butyrate (n-C4:0); Benzyl alcohol; Benzoate; Calcium; Cellulose (n=4 repeating units); N,N'-diacetylchitobiose; Citrate; Magnesium; Mn2+; Co2+; Zinc; Succinate; Formate; Oxalate; CMP; CO2; L-Carnitine; Cytosine; Cu2+; Cu+; O2; L-Glutamate; Diacetyl; Deoxyadenosine; DAMP; Decanoate (n-C10:0); DCMP; 2-Dehydro-3-deoxy-D-gluconate; DGMP; Deoxyguanosine; D-Lactate; Deoxyribose; DTMP; Celluose (n=500 repeating units, beta-1,4 glc); Octadecanoate (n-C18:0); Ethanolamine; Ethanesulfonate; Ethanesulfonate; Ethanol; H2; Fe2+; Enterochelin; Formamide; D-Fructose; Fumarate; Sn-Glycero-3-phosphoethanolamine; D-Galactose; Galactitol; Reduced glutathione; D-Gluconate; D Gluconate; D-Glucarate; D-Glucuronate; Beta-1,3/1,4-glucan (Barley, n=1500, Glc beta1->3,4 Glc); Beta-1,3/1,4-glucan (Barley, n=6, Glc beta1->3,4 Glc); Beta-1,3/1,4-glucan (Barley, n=4, Glc beta1->3,4 Glc); Glycerol 3-phosphate; D-Glyceraldehyde; Glycine betaine; Glycolate; Glycerol; GMP; Guanosine; Guanine; Hydrogen sulfide; 3-hydroxycinnamic acid; Hexanesulfonate; L-Histidine; 4-Hydroxyphenylacetate; 3-(3-hydroxy-phenyl)propionate; Hydroquinone; Hypoxanthine; Taurine; Isocitrate; L-Isoleucine; IMP; Myo-Inositol; Isethionic acid; Isethionate; Alpha L Arabinan; Lactose; L-Cysteate; L-Lactate; Laminaribiose; Laminarin (n=30 repeat units, beta -1,3 glc); Maltoheptaose; D-Mannose; Mannotetraose; Two linked disacharide pentapeptide murein units (uncrosslinked, middle of chain); Two disacharide linked murein units, pentapeptide crosslinked tetrapeptide (A2pm->D-ala) (middle of chain); Two disacharide linked murein units, pentapeptide corsslinked tripeptide (A2pm->A2pm) (middle of chain); Three linked disacharide pentapeptide murein units (uncrosslinked, middle of chain); Three disacharide linked murein units (pentapeptide crosslinked tetrapeptide (A2pm->D-ala) tetrapeptide corsslinked tetrapeptide (A2pm->D-ala)) (middle of chain); Two disacharide linked murein units, tetrapeptide corsslinked tetrapeptide (A2pm->D-ala) (middle of chain); Three disacharide linked murein units (tetrapeptide crosslinked tetrapeptide (A2pm->D-ala) & tetrapeptide corsslinked tetrapeptide (A2pm->D-ala)) (middle of chain).

Boundary reactions, extracellular space, both ways: Two linked disacharide pentapeptide and tetrapeptide murein units (uncrosslinked, middle of chain); Two linked disacharide tetrapeptide murein units (uncrosslinked, middle of chain); Two linked disacharide tetrapeptide and tripeptide murein units (uncrosslinked, middle of chain); Two linked disacharide pentapeptide and tripeptide murein units (uncrosslinked, middle of chain); L-Methionine; Undecaprenyl-diphospho-N-acetylmuramoyl-(N-acetylglucosamine)-L-ala-D-glu-meso-2,6-diaminopimeloyl-D-ala-D-ala; Undecaprenyl diphosphate; Methanesulfonate; NMN; Nitrite; UMP; Nitrate; Nitric oxide; Oxaloacetate; Undecaprenyl diphosphate galactose-rhamnose-mannose-abequose-acetyl; Octanoate (n-C8:0); Phenylacetic acid; (R)-Pantothenate; Propionate (n-C3:0); L-Prolinylglycine; Pyruvate; Sulfate; L-Valine; Raffinose; Spermidine; Urea; D-Ribose; L-Rhamnose; Salmochelin-S4-Fe-III; Salmochelin-S4; Salicin; D-Sorbitol; Shikimate; Sulfur; Sulfoacetate; Sulfoacetate; D-tartrate; Tetrathionate; Thymidine; Toluene; Trehalose; Thiosulfate; Uracil; Xanthosine 5'-phosphate; Xanthosine; Xylan (12 backbone units, 3 glcur side chain); Xylan (4 backbone units, 1 glcur side chain); Xylan (8 backbone units, 2 glcur side chain); Xylotriose; D-Xylose; Xylobiose.

Boundary reactions, cytosol, leaves the system: 2-Octaprenyl-6-hydroxyphenol; 4-Hydroxy-benzyl alcohol; 5'-deoxyribose; Heme O; Lipoate (protein bound); Siroheme.